Organism: Sphingomonas paucimobilis NBRC 13935. Proteins placed by automatic annotation (unreviewed entries).

Sub-pathway: dimethylallyl diphosphate from (2E)-4-hydroxy-3-methylbutenyl diphosphate
Step 1 of 1: 4-hydroxy-3-methylbut-2-enyl diphosphate reductase (EC 1.17.7.4). Genes: ispH (SP6_04_01120, A0A0C9NBR0)
  isopentenyl diphosphate + 2 oxidized [2Fe-2S]-[ferredoxin] + H2O = (2E)-4-hydroxy-3-methylbut-2-enyl diphosphate + 2 reduced [2Fe-2S]-[ferredoxin] + 2 H(+) [RHEA:24488]
  dimethylallyl diphosphate + 2 oxidized [2Fe-2S]-[ferredoxin] + H2O = (2E)-4-hydroxy-3-methylbut-2-enyl diphosphate + 2 reduced [2Fe-2S]-[ferredoxin] + 2 H(+) [RHEA:24825]

Pathway: dimethylallyl diphosphate biosynthesis (isoprenoid biosynthesis) in Sphingomonas paucimobilis NBRC 13935.
